# Ubiquinone and other terpenoid-quinone biosynthesis - Nostocoides sp. HKS02
KEGG pathway teh00130
Organism: Nostocoides sp. HKS02 (Prokaryotes > Bacteria > Actinomycetota > Nostocoides)
Genes are placed on KEGG's reference pathway by orthology. The organism may not use every step.
Class: Metabolism > Metabolism of cofactors and vitamins

Ubiquinone (UQ), also called coenzyme Q, and plastoquinone (PQ) are electron carriers in oxidative phosphorylation and photosynthesis, respectively. The quinoid nucleus of ubiquinone is derived from the shikimate pathway; 4-hydroxybenzoate is directly formed from chorismate in bacteria, while it can be formed from either chorismate or tyrosine in yeast. The following biosynthesis of terpenoid moiety involves reactions of prenylation, decarboxylation, and three hydroxylations alternating with three methylations. The order of these reactions are somewhat different between bacteria and yeast. Phylloquinone (vitamin K1), menaquinone (vitamin K2), and tocopherol (vitamin E) are fat-soluble vitamins. Phylloquinone is a compound present in all photosynthetic plants serving as a cofactor for photosystem I-mediated electron transport. Menaquinone is an obligatory component of the electron-transfer pathway in bacteria.

Menaquinone biosynthesis, chorismate (+ polyprenyl-PP) => menaquinol (module M00116, partly present):
1. Chorismate <=> Isochorismate (R01717, EC 5.4.4.2). Catalysed by menaquinone-specific isochorismate synthase: GKE56_10870.
2. Isochorismate => 2-Succinyl-5-enolpyruvyl-6-hydroxy-3-cyclohexene-1-carboxylate. Isochorismate + 2-Oxoglutarate <=> 2-Succinyl-5-enolpyruvyl-6-hydroxy-3-cyclohexene-1-carboxylate + CO2 (R08165, EC 2.2.1.9). Catalysed by 2-succinyl-5-enolpyruvyl-6-hydroxy-3-cyclohexene-1-carboxylate synthase: menD (GKE56_10910).
3. 2-Succinyl-5-enolpyruvyl-6-hydroxy-3-cyclohexene-1-carboxylate => (1R,6R)-6-Hydroxy-2-succinylcyclohexa-2,4-diene-1-carboxylate. Reaction R08166. No gene is listed for this step.
4. (1R,6R)-6-Hydroxy-2-succinylcyclohexa-2,4-diene-1-carboxylate => 2-Succinylbenzoate. 2-Succinylbenzoate + H2O <=> (1R,6R)-6-Hydroxy-2-succinylcyclohexa-2,4-diene-1-carboxylate (R04031, EC 4.2.1.113). Catalysed by o-succinylbenzoate synthase: GKE56_10955.
5. 2-Succinylbenzoate => 2-Succinylbenzoyl-CoA. ATP + 2-Succinylbenzoate + CoA <=> AMP + Diphosphate + 2-Succinylbenzoyl-CoA (R04030, EC 6.2.1.26). Catalysed by o-succinylbenzoate---CoA ligase: GKE56_10985.
6. 2-Succinylbenzoyl-CoA <=> 1,4-Dihydroxy-2-naphthoyl-CoA. 2-Succinylbenzoyl-CoA <=> 1,4-Dihydroxy-2-naphthoyl-CoA + H2O (R07263, EC 4.1.3.36). Catalysed by naphthoate synthase: GKE56_10965.
7. 1,4-Dihydroxy-2-naphthoyl-CoA => 1,4-Dihydroxy-2-naphthoate. Reaction R07262. No gene is listed for this step.
8. 1,4-Dihydroxy-2-naphthoate + all-trans-Polyprenyl diphosphate => Demethylmenaquinol. all-trans-Polyprenyl diphosphate + 1,4-Dihydroxy-2-naphthoate <=> Demethylmenaquinol + Diphosphate + CO2 (R10757, EC 2.5.1.74). Catalysed by 1,4-dihydroxy-2-naphthoate polyprenyltransferase: GKE56_10995.
9. Demethylmenaquinol => Menaquinol. Demethylmenaquinol + S-Adenosyl-L-methionine <=> Menaquinol + S-Adenosyl-L-homocysteine (R09736, EC 2.1.1.163). Catalysed by demethylmenaquinone methyltransferase / 2-methoxy-6-polyprenyl-1,4-benzoquinol methylase: GKE56_10865.

Further reactions:
  2-Methoxy-6-all-trans-polyprenyl-1,4-benzoquinol => 5-Methoxy-2-methyl-3-(all-trans-polyprenyl)benzene-1,4-diol. S-Adenosyl-L-methionine + 2-Methoxy-6-all-trans-polyprenyl-1,4-benzoquinol <=> S-Adenosyl-L-homocysteine + 5-Methoxy-2-methyl-3-(all-trans-polyprenyl)benzene-1,4-diol (R09737, EC 2.1.1.201). Catalysed by demethylmenaquinone methyltransferase / 2-methoxy-6-polyprenyl-1,4-benzoquinol methylase: GKE56_10865.
  Phylloquinone => Phylloquinol. Phylloquinone + NADH + H+ <=> Phylloquinol + NAD+ (R03816, EC 1.6.5.2). Catalysed by NAD(P)H dehydrogenase (quinone): GKE56_02520.
  Menaquinone => Menaquinol. Menaquinone + H+ + NADH <=> Menaquinol + NAD+ (R02964, EC 1.6.5.2). Catalysed by NAD(P)H dehydrogenase (quinone): GKE56_02520.
  3-(4-Hydroxyphenyl)pyruvate => Homogentisate. 3-(4-Hydroxyphenyl)pyruvate + Oxygen <=> Homogentisate + CO2 (R02521, EC 1.13.11.27). Catalysed by 4-hydroxyphenylpyruvate dioxygenase: hppD (GKE56_01670).
  2-Polyprenyl-6-methoxy-1,4-benzoquinone + S-Adenosyl-L-methionine <=> 2-Polyprenyl-3-methyl-6-methoxy-1,4-benzoquinone + S-Adenosyl-L-homocysteine (R08774). Catalysed by demethylmenaquinone methyltransferase / 2-methoxy-6-polyprenyl-1,4-benzoquinol methylase: GKE56_10865.

Compounds on the reference map, across all species:
L-Tyrosine; 4-Hydroxybenzoate; p-Coumaroyl-CoA; Chorismate; Geranyl diphosphate; Geranylgeranyl diphosphate; Ubiquinol; trans-Cinnamate; Homogentisate; 4-Coumarate; Menaquinone; Isochorismate; 3-(4-Hydroxyphenyl)pyruvate; Phylloquinone; alpha-Tocopherol; gamma-Tocopherol; 2-Succinylbenzoate; 4-Hydroxybenzoyl-CoA; 2-Succinylbenzoyl-CoA; Phylloquinol; 1,4-Dihydroxy-2-naphthoate; (R)-3-(4-Hydroxyphenyl)lactate; 4-(beta-D-Glucosyloxy)benzoate; all-trans-Nonaprenyl diphosphate; Phytyl diphosphate; 2-Polyprenylphenol; (1R,6R)-6-Hydroxy-2-succinylcyclohexa-2,4-diene-1-carboxylate; Menaquinol; all-trans-Polyprenyl diphosphate; 4-Hydroxy-3-polyprenylbenzoate; Vitamin K1 epoxide; Spirodilactone; Geranylhydroquinone; 2-Phytyl-1,4-naphthoquinone; delta-Tocopherol; beta-Tocopherol; alpha-Tocotrienol; beta-Tocotrienol; gamma-Tocotrienol; delta-Tocotrienol; 1,4-Dihydroxy-2-naphthoyl-CoA; 2-Methyl-6-phytylquinol; 2,3-Dimethyl-5-phytylquinol; 2-Succinyl-5-enolpyruvyl-6-hydroxy-3-cyclohexene-1-carboxylate; Plastoquinol-9; Futalosine; Dehypoxanthine futalosine; Cyclic dehypoxanthine futalosine; 1,4-Dihydroxy-6-naphthoate; Shikonin; 2-Polyprenyl-6-hydroxyphenol; 2-Polyprenyl-6-methoxyphenol; 3,4-Dihydroxy-5-polyprenylbenzoate; 3-Methoxy-4-hydroxy-5-polyprenylbenzoate; 2-Methyl-6-solanyl-1,4-benzoquinol; Geranyl-hydroxybenzoate; 3''-Hydroxy-geranylhydroquinone; Deoxyshikonin; Dihydroechinofuran; Dihydroshikonofuran; Demethylmenaquinol; 2-Methoxy-6-all-trans-polyprenyl-1,4-benzoquinol; 5-Methoxy-2-methyl-3-(all-trans-polyprenyl)benzene-1,4-diol; 2,3-Epoxymenaquinone; 6-Geranylgeranyl-2-methylbenzene-1,4-diol; 6-Geranylgeranyl-2,3-dimethylbenzene-1,4-diol; 3-[(1-Carboxyvinyl)oxy]benzoate; 6-Amino-6-deoxyfutalosine; Demethylphylloquinol; 3-Demethylubiquinol; 2-Carboxy-1,4-naphthoquinone

Related pathways:
  Oxidative phosphorylation; Phenylalanine, tyrosine and tryptophan biosynthesis; Terpenoid backbone biosynthesis
